# External stimuli response > pathogen > effector-triggered immunity (ETI) network > EDS1-PAD4/SAG101 signalling heterodimers

Organism: Amborella trichopoda
Source: MapMan bin assignment (PLAZA 5.0)

External stimuli response > pathogen > effector-triggered immunity (ETI) network > EDS1-PAD4/SAG101 signalling heterodimers > component EDS1 (1):
- ATR0950G012

External stimuli response > pathogen > effector-triggered immunity (ETI) network > EDS1-PAD4/SAG101 signalling heterodimers > component SAG101 (1):
ATR1149G066

Identifier: 26.9.2.4
Parent bin: External stimuli response > pathogen > effector-triggered immunity (ETI) network
Child terms with annotated genes: External stimuli response > pathogen > effector-triggered immunity (ETI) network > EDS1-PAD4/SAG101 signalling heterodimers > component EDS1 (1); External stimuli response > pathogen > effector-triggered immunity (ETI) network > EDS1-PAD4/SAG101 signalling heterodimers > component SAG101 (1)
